EMBL GEMs Marinifilum fragile JCM 15579: Purine and Pyrimidine Biosynthesis
Organism: Marinifilum fragile JCM 15579
22 reactions and 23 genes.
The model file names no subsystems; reactions are grouped by the subsystem or pathway that their identifiers have in BiGG, VMH, KEGG or MetaCyc, so a group may be only a fragment of its pathway.

reaction | equation | compartment | EC | gene rule | PMID
Adenylosuccinate synthase | L-Aspartate + GTP + IMP => N6-(1,2-Dicarboxyethyl)-AMP + GDP + 2 H+ + Phosphate | cytosol | 6.3.4.4 | WP_054714676.1 | -
Adenylsuccinate lyase | N6-(1,2-Dicarboxyethyl)-AMP <=> AMP + Fumarate | cytosol | 4.3.2.2 | WP_054721067.1 | -
Adenylosuccinate lyase | (S)-2-[5-Amino-1-(5-phospho-D-ribosyl)imidazole-4-carboxamido]succinate <=> 5-Amino-1-(5-Phospho-D-ribosyl)imidazole-4-carboxamide + Fumarate | cytosol | 4.3.2.2 | WP_054721067.1 | -
Aspartate carbamoyltransferase | L-Aspartate + Carbamoyl phosphate => N-Carbamoyl-L-aspartate + H+ + Phosphate | cytosol | 2.1.3.2 | WP_054719963.1 or WP_054721225.1 or (WP_054719960.1 and WP_054719963.1) | -
Dihydroorotase | (S)-Dihydroorotate + H2O <=> N-Carbamoyl-L-aspartate + H+ | cytosol | 3.5.2.3 | WP_054718676.1 or WP_054721225.1 | -
CTP synthase (glutamine) | ATP + L-Glutamine + H2O + UTP => ADP + CTP + L-Glutamate + 2 H+ + Phosphate | cytosol | 6.3.4.2 | WP_054721126.1 | -
Dihydoorotic acid dehydrogenase (quinone8) | (S)-Dihydroorotate + Ubiquinone-8 => Orotate + Ubiquinol-8 | cytosol | - | WP_054721238.1 | -
Orotate phosphoribosyltransferase | Orotidine 5'-phosphate + Diphosphate <=> Orotate + 5-Phospho-alpha-D-ribose 1-diphosphate | cytosol | 2.4.2.10 | WP_054713928.1 | -
Glutamine phosphoribosyldiphosphate amidotransferase | L-Glutamine + H2O + 5-Phospho-alpha-D-ribose 1-diphosphate => L-Glutamate + Diphosphate + 5-Phospho-beta-D-ribosylamine | cytosol | 2.4.2.14 | WP_054718774.1 | -
Phosphoribosylglycinamide synthase | ATP + Glycine + 5-Phospho-beta-D-ribosylamine <=> ADP + N1-(5-Phospho-D-ribosyl)glycinamide + H+ + Phosphate | cytosol | 6.3.4.13 | - | -
Phosphoribosylglycinamide formyltransferase | 10-Formyltetrahydrofolate + N1-(5-Phospho-D-ribosyl)glycinamide <=> N2-Formyl-N1-(5-phospho-D-ribosyl)glycinamide + H+ + 5,6,7,8-Tetrahydrofolate | cytosol | 2.1.2.2 | WP_054718915.1 or WP_054721231.1 | -
Phosphoribosylformylglycinamidine synthase | ATP + N2-Formyl-N1-(5-phospho-D-ribosyl)glycinamide + L-Glutamine + H2O => ADP + 2-(Formamido)-N1-(5-phospho-D-ribosyl)acetamidine + L-Glutamate + H+ + Phosphate | cytosol | 6.3.5.3 | WP_054721463.1 or WP_083464519.1 | -
Phosphoribosylaminoimidazole synthase | ATP + 2-(Formamido)-N1-(5-phospho-D-ribosyl)acetamidine => ADP + 5-amino-1-(5-phospho-D-ribosyl)imidazole + 2 H+ + Phosphate | cytosol | 6.3.3.1 | WP_054721039.1 | -
GAR transformylase-T | ATP + Formate + N1-(5-Phospho-D-ribosyl)glycinamide => ADP + N2-Formyl-N1-(5-phospho-D-ribosyl)glycinamide + H+ + Phosphate | cytosol | 2.1.2.- | WP_054721141.1 or WP_054721231.1 | -
Dihydroorotic acid (menaquinone-8) | (S)-Dihydroorotate + Menaquinone 8 => Menaquinol 8 + Orotate | cytosol | - | WP_054721238.1 | -
IMP cyclohydrolase | H2O + IMP <=> 5-Formamido-1-(5-phospho-D-ribosyl)imidazole-4-carboxamide | cytosol | 3.5.4.10 | - | -
IMP dehydrogenase | H2O + IMP + NAD+ => H+ + NADH + Xanthosine 5'-phosphate | cytosol | 1.1.1.205 | WP_054714836.1 or WP_083464754.1 | -
GMP synthase | ATP + Ammonium + Xanthosine 5'-phosphate => AMP + GMP + 2 H+ + Diphosphate | cytosol | 6.3.5.2 | WP_054720474.1 or WP_054721799.1 | -
Guanylate kinase  GMPdATP | DATP + GMP <=> DADP + GDP | cytosol | 2.7.4.8 | WP_054716288.1 | -
GMP synthase | ATP + L-Glutamine + H2O + Xanthosine 5'-phosphate => AMP + L-Glutamate + GMP + 2 H+ + Diphosphate | cytosol | 6.3.5.2 | WP_054720474.1 or WP_054721799.1 | -
Orotidine-5'-phosphate decarboxylase | H+ + Orotidine 5'-phosphate => CO2 + UMP | cytosol | 4.1.1.23 | WP_054721042.1 | -
Phosphoribosylaminoimidazolesuccinocarboxamide synthase | 5-amino-1-(5-phospho-D-ribosyl)imidazole-4-carboxylate + L-Aspartate + ATP => (S)-2-[5-Amino-1-(5-phospho-D-ribosyl)imidazole-4-carboxamido]succinate + ADP + H+ + Phosphate | cytosol | 6.3.2.6 | WP_054722328.1 | -

Genes: WP_054721067.1, WP_054714676.1, WP_054719963.1, WP_054721225.1, WP_054719960.1, WP_054721126.1, WP_054721238.1, WP_054718676.1, WP_054718915.1, WP_054721231.1, WP_054721141.1, WP_054716288.1, WP_054718774.1, WP_054720474.1, WP_054721799.1, WP_054714836.1, WP_083464754.1, WP_054721042.1, WP_054713928.1, WP_054721039.1, WP_054722328.1, WP_054721463.1, WP_083464519.1